One subsystem of Frankia_sp._Ccl3_SEED_model (yw595/SEED), a genome-scale metabolic model of Frankia sp.: 6 reactions and 5 genes.

reaction | equation | compartment | EC | gene rule | PMID
beta-D-Glucose 6-phosphate ketol-isomerase | beta-D-Glucose 6-phosphate <-> D-fructose-6-phosphate | cytosol | 5.3.1.9 | peg.44 | -
D-Glucose-6-phosphate ketol-isomerase | D-glucose-6-phosphate <-> D-fructose-6-phosphate | cytosol | 5.3.1.9 | peg.44 | -
L-Glutamine:D-fructose-6-phosphate aminotransferase (hexose | L-Glutamine + D-fructose-6-phosphate <-> L-Glutamate + D-Glucosamine phosphate | cytosol | 2.6.1.16 | peg.606 | -
D-Glucose-6-phosphate:NADP+ 1-oxoreductase | NADP + D-glucose-6-phosphate <-> NADPH + H+ + 6-phospho-D-glucono-1-5-lactone | cytosol | 1.1.1.363, 1.1.1.49 | peg.1628 | -
6-Phospho-D-gluconate:NADP+ 2-oxidoreductase (decarboxylating) | NADP + 6-Phospho-D-gluconate -> NADPH + CO2 + D-Ribulose5-phosphate | cytosol | 1.1.1.351, 1.1.1.44 | peg.925 | -
D-Fructose-1,6-bisphosphate D-glyceraldehyde-3-phosphate-lyase | D-fructose-1,6-bisphosphate <-> Glycerone-phosphate + Glyceraldehyde3-phosphate | cytosol | 4.1.2.13 | peg.4315 | -

Subsystem: Formaldehyde assimilation: Ribulose monophosphate pathway